Pathway: Autophagy - other - Larimichthys crocea (large yellow croaker)
KEGG pathway lco04136
Organism: Larimichthys crocea (large yellow croaker) (Eukaryotes > Animals > Fishes > other Teleostei)
The steps and any description are KEGG's general ones. This genome's genes are matched to them by orthology.
Class: Cellular Processes > Transport and catabolism

Autophagy is a degradative pathway for the removal of cytoplasmic materials in eukaryotic cells, and is characterized by the formation of a double-membrane structure called the autophagosome, either in a housekeeping capacity or during stress and senescence. The process of autophagy could be divided into several stages: induction, vesicle nucleation, elongation and closure, and fusion and digestion. Most essential autophagic machineries are conserved throughout eukaryotes (see map04140 for animals and map04138 for fungi). This map is for other eukaryotes including plants and protists, where autophagy related genes (ATGs) play similar roles in the life cycle. However, autophagy has been relatively less studied in lower eukaryotes.

Interactions and regulation (reference wiring, genes placed by orthology):
  Key: -> activation, -| inhibition, => induced expression, =| repressed expression, --- binding, -+- dissociation, ..> indirect effect, -/- lost interaction, ... state change.
  rptor --- mtor
  mtor --- mlst8
  the complex of rptor + mtor + mlst8 -| the complex of ulk2 + atg13 + atg101 (phosphorylation)
  the complex of rptor + mtor + mlst8 -> igbp1
  igbp1 -> ppp2cab/ppp2cb/104938463 [PPP2C]
  ppp2cab/ppp2cb/104938463 [PPP2C] -| the complex of ulk2 + atg13 + atg101 (dephosphorylation)
  ulk2 -> atg13
  atg13 --- atg101
  pik3c3 -> 1-Phosphatidyl-D-myo-inositol (phosphorylation)
  atg10 -> atg12
  atg5 --- atg12
  atg16l1 --- the complex of atg12 + atg5
  the complex of atg16l1 + atg12 + atg5 -> gabarapa group (gabarapa, gabarapl2, zgc:92606, 104937788 [GABARAP]) (indirect effect)
  the complex of atg16l1 + atg12 + atg5 -> atg3
  atg3 -> gabarapa group
  atg4c group (atg4c, atg4b, atg4da, 104932225 [ATG4]) -> gabarapa group
  atg4c group -| the complex of gabarapa group + Phosphatidylethanolamine
  atg7 -> atg12; gabarapa group

Genes:
  pik3c3 (104932921): phosphatidylinositol 3-kinase catalytic subunit type 3 isoform X1 [K00914; EC 2.7.1.137]
  ppp2cab (104924365): serine/threonine-protein phosphatase 2A catalytic subunit alpha isoform [K04382; EC 3.1.3.16]
  ppp2cb (104935225): serine/threonine-protein phosphatase 2A catalytic subunit beta isoform [K04382; EC 3.1.3.16]
  104938463: serine/threonine-protein phosphatase 2A catalytic subunit alpha isoform [K04382; EC 3.1.3.16]
  mtor (104919512): serine/threonine-protein kinase mTOR isoform X1 [K07203; EC 2.7.11.1]
  rptor (104921544): regulatory-associated protein of mTOR isoform X2 [K07204]
  mlst8 (104918918): target of rapamycin complex subunit LST8 [K08266]
  ulk2 (104930671): serine/threonine-protein kinase ULK2 [K08269; EC 2.7.11.1]
  atg13 (104917973): autophagy-related protein 13 isoform X1 [K08331]
  pik3r4 (104938551): phosphoinositide 3-kinase regulatory subunit 4 isoform X1 [K08333; EC 2.7.11.1]
  becn1 (104930972): beclin-1 [K08334]
  atg12 (104929801): ubiquitin-like protein ATG12 [K08336]
  atg7 (104919333): ubiquitin-like modifier-activating enzyme ATG7 [K08337]
  atg5 (109138725): autophagy protein 5 [K08339]
  gabarapa (104923964): gamma-aminobutyric acid receptor-associated protein [K08341]
  zgc:92606 (104929025): gamma-aminobutyric acid receptor-associated protein-like 1 [K08341]
  gabarapl2 (104933813): gamma-aminobutyric acid receptor-associated protein-like 2 [K08341]
  104937788: gamma-aminobutyric acid receptor-associated protein-like 2 [K08341]
  atg4c (104919028): cysteine protease ATG4C [K08342; EC 3.4.22.-]
  atg4b (104926020): cysteine protease ATG4B isoform X3 [K08342; EC 3.4.22.-]
  atg4da (104926657): cysteine protease ATG4D [K08342; EC 3.4.22.-]
  104932225: cysteine protease ATG4D [K08342; EC 3.4.22.-]
  atg3 (104936450): ubiquitin-like-conjugating enzyme ATG3 isoform X3 [K08343]
  igbp1 (104939413): immunoglobulin-binding protein 1 [K17606]
  atg10 (109142683): ubiquitin-like-conjugating enzyme ATG10 [K17888]
  atg16l1 (104932701): autophagy-related protein 16-1 isoform X1 [K17890]
  atg2b (104921371): autophagy-related protein 2 homolog B [K17906]
  atg2a (104925536): autophagy-related protein 2 homolog A [K17906]
  atg9b (104917680): autophagy-related protein 9A isoform X1 [K17907]
  atg9a (104935281): autophagy-related protein 9A [K17907]
  wipi1 (104923262): WD repeat domain phosphoinositide-interacting protein 1 [K17908]
  wipi1 (104929725): WD repeat domain phosphoinositide-interacting protein 1 isoform X1 [K17908]
  wipi2 (104932088): WD repeat domain phosphoinositide-interacting protein 2 isoform X1 [K17908]
  atg101 (104931791): autophagy-related protein 101 [K19730]
